MapMan bin: External stimuli response > symbiont > solute transport
Species: Citrus clementina
Database: MapMan bin assignment (PLAZA 5.0)
Identifier: 26.10.4
Parent bin: External stimuli response > symbiont
Child terms with annotated genes: External stimuli response > symbiont > solute transport > lipid transporter (STR) (2); External stimuli response > symbiont > solute transport > phosphate transporter (PT4) (1)

External stimuli response > symbiont > solute transport > lipid transporter (STR) (2):
- LOC18037021 (ABC transporter G family member 17)
- LOC18054974 (ABC transporter G family member 6)

External stimuli response > symbiont > solute transport > phosphate transporter (PT4) (1):
- LOC18033159 (inorganic phosphate transporter 1-11)
